MapMan bin: Protein homeostasis > protein quality control > smallHsp holdase chaperone activities > class-C-II protein
Species: Daucus carota
Database: MapMan bin assignment (PLAZA 5.0)
Identifier: 19.1.8.2
Parent bin: Protein homeostasis > protein quality control > smallHsp holdase chaperone activities

Genes assigned to this bin (1):
- DCAR_021555
